Fatty acid biosynthesis in Falsihalocynthiibacter arcticus

Class: Lipid metabolism. Proteins placed by automatic annotation (unreviewed entries).

Member: enoyl-[acyl-carrier-protein] reductase (NADH) (EC 1.3.1.9). Genes: RC74_02875 (A0A126UXH9), RC74_15410 (A0A126V2D4)
  a 2,3-saturated acyl-[ACP] + NAD(+) = a (2E)-enoyl-[ACP] + NADH + H(+) [RHEA:10240]
Member: beta-ketoacyl-[acyl-carrier-protein] synthase III (EC 2.3.1.180). Genes: fabH (RC74_15740, A0A126V4A9)
  malonyl-[ACP] + acetyl-CoA + H(+) = 3-oxobutanoyl-[ACP] + CO2 + CoA [RHEA:12080]
Member: 3-hydroxyacyl-[acyl-carrier-protein] dehydratase (EC 4.2.1.59). Genes: RC74_02865 (A0A126UWD7)
  a (3R)-hydroxyacyl-[ACP] = a (2E)-enoyl-[ACP] + H2O [RHEA:13097]
Member: 3-oxoacyl-[acyl-carrier-protein] reductase (EC 1.1.1.100). Genes: RC74_14915 (A0A126V255)
  a (3R)-hydroxyacyl-[ACP] + NADP(+) = a 3-oxoacyl-[ACP] + NADPH + H(+) [RHEA:17397]
Other members. Genes: acpP (RC74_14920, A0A126V379), RC74_21230 (A0A126V593)
